Fatty acid biosynthesis in Vibrio tetraodonis subsp. pristinus

Class: Lipid metabolism. Proteins placed by automatic annotation (unreviewed entries).

Member: enoyl-[acyl-carrier-protein] reductase (NADH) (EC 1.3.1.9); trans-2-enoyl-CoA reductase (NAD(+)) (EC 1.3.1.44). Genes: fabV (GTG28_03120, A0A6L8LQ55)
  a 2,3-saturated acyl-[ACP] + NAD(+) = a (2E)-enoyl-[ACP] + NADH + H(+) [RHEA:10240]
  a 2,3-saturated acyl-CoA + NAD(+) = a (2E)-enoyl-CoA + NADH + H(+) [RHEA:18177]
Member: beta-ketoacyl-[acyl-carrier-protein] synthase III (EC 2.3.1.180). Genes: fabH (GTG28_11895, A0A6L8LV15), fabH (GTG28_21140, A0A6L8M318)
  malonyl-[ACP] + acetyl-CoA + H(+) = 3-oxobutanoyl-[ACP] + CO2 + CoA [RHEA:12080]
Member: 3-hydroxyacyl-[acyl-carrier-protein] dehydratase (EC 4.2.1.59); trans-2-decenoyl-[acyl-carrier-protein] isomerase (EC 5.3.3.14). Genes: fabA (GTG28_04600, A0A6L8LTH7)
  a (3R)-hydroxyacyl-[ACP] = a (2E)-enoyl-[ACP] + H2O [RHEA:13097]
  (3R)-hydroxydecanoyl-[ACP] = (2E)-decenoyl-[ACP] + H2O [RHEA:41860]
  (2E)-decenoyl-[ACP] = (3Z)-decenoyl-[ACP] [RHEA:23568]
Member: 3-oxoacyl-[acyl-carrier-protein] reductase (EC 1.1.1.100). Genes: fabG (GTG28_11905, A0A6L8M2A9)
  a (3R)-hydroxyacyl-[ACP] + NADP(+) = a 3-oxoacyl-[ACP] + NADPH + H(+) [RHEA:17397]
Member: beta-ketoacyl-[acyl-carrier-protein] synthase I (EC 2.3.1.41). Genes: fabB (GTG28_11220, A0A6L8LUK8)
  a fatty acyl-[ACP] + malonyl-[ACP] + H(+) = a 3-oxoacyl-[ACP] + holo-[ACP] + CO2 [RHEA:22836]
  (3Z)-decenoyl-[ACP] + malonyl-[ACP] + H(+) = 3-oxo-(5Z)-dodecenoyl-[ACP] + holo-[ACP] + CO2 [RHEA:54940]
Member: beta-ketoacyl-[acyl-carrier-protein] synthase I (EC 2.3.1.41); beta-ketoacyl-[acyl-carrier-protein] synthase II (EC 2.3.1.179). Genes: fabF (GTG28_11915, A0A6L8LV25)
  a fatty acyl-[ACP] + malonyl-[ACP] + H(+) = a 3-oxoacyl-[ACP] + holo-[ACP] + CO2 [RHEA:22836]
  (9Z)-hexadecenoyl-[ACP] + malonyl-[ACP] + H(+) = 3-oxo-(11Z)-octadecenoyl-[ACP] + holo-[ACP] + CO2 [RHEA:55040]
Other members. Genes: acpP (GTG28_11910, A0A6L8LZ58), GTG28_07485 (A0A6L8M0R5), GTG28_17270 (A0A6L8M1K1)
